EMBL GEMs Jannaschia seosinensis CECT 7799: 4 hydroxyphenylacetate catabolism
Organism: Jannaschia seosinensis CECT 7799
5 reactions and 3 genes.
The model file names no subsystems; reactions are grouped by the subsystem or pathway that their identifiers have in BiGG, VMH, KEGG or MetaCyc, so a group may be only a fragment of its pathway.

reaction | equation | compartment | EC | gene rule | PMID
4 hydroxyphenylacetate 3 monooxygenase FADH2 | FADH2 + O2 + 4-Hydroxyphenylacetate → FAD + H2O + 3-4-Dihydroxyphenylacetate | cytosol | 1.14.14.9 | WP_055664583.1 | -
3 4 dihydroxyphenylacetate 2 3 dioxygenase | O2 + 3-4-Dihydroxyphenylacetate → H+ + 2-Hydroxy-5-carboxymethylmuconate-Semialdehyde | cytosol | 1.13.11.15 | - | -
4 carboxy 2 hydroxymuconate 6 semialdehyde dehydrogenase | H2O + NAD+ + 2-Hydroxy-5-carboxymethylmuconate-Semialdehyde → 2 H+ + NADH + 5-Carboxymethyl-2-hydroxymuconate | cytosol | 1.2.1.60 | - | -
5 carboxymethyl 2 hydroxymuconate delta isomerase | 5-Carboxymethyl-2-hydroxymuconate → 5-Carboxy-2-oxohept-3-enedioate | cytosol | 5.3.3.10 | - | -
5 carboxy 2 oxohept 3 enedioate decarboxylation | H+ + 5-Carboxy-2-oxohept-3-enedioate → CO2 + 2-Hydroxyhepta-2-4-dienedioate | cytosol | - | WP_055662378.1 or WP_055664015.1 | -

Genes: WP_055664583.1, WP_055662378.1, WP_055664015.1